Pathway: Riboflavin metabolism - Limnospira fusiformis
KEGG pathway lfs00740
Organism: Limnospira fusiformis (Prokaryotes > Bacteria > Cyanobacteriota > Limnospira)
The steps and any description are KEGG's general ones. This genome's genes are matched to them by orthology.
Class: Metabolism > Metabolism of cofactors and vitamins

Reactions:
GTP => 2,5-Diamino-6-(5-phospho-D-ribosylamino)pyrimidin-4(3H)-one. GTP + 4 H2O <=> Formate + 2,5-Diamino-6-(5-phospho-D-ribosylamino)pyrimidin-4(3H)-one + 2 Orthophosphate (R00425, EC 3.5.4.25). Catalysed by 3,4-dihydroxy 2-butanone 4-phosphate synthase / GTP cyclohydrolase II: ribA (HFV01_17040).
2,5-Diamino-6-(5-phospho-D-ribosylamino)pyrimidin-4(3H)-one => 5-Amino-6-(5'-phosphoribosylamino)uracil. 2,5-Diamino-6-(5-phospho-D-ribosylamino)pyrimidin-4(3H)-one + H2O <=> 5-Amino-6-(5'-phosphoribosylamino)uracil + Ammonia (R03459, EC 3.5.4.26). Catalysed by diaminohydroxyphosphoribosylaminopyrimidine deaminase / 5-amino-6-(5-phosphoribosylamino)uracil reductase: ribD (HFV01_22350).
5-Amino-6-(5'-phosphoribosylamino)uracil => 5-Amino-6-(5'-phospho-D-ribitylamino)uracil. 5-Amino-6-(5'-phospho-D-ribitylamino)uracil + NADP+ <=> 5-Amino-6-(5'-phosphoribosylamino)uracil + NADPH + H+ (R03458, EC 1.1.1.193). Catalysed by diaminohydroxyphosphoribosylaminopyrimidine deaminase / 5-amino-6-(5-phosphoribosylamino)uracil reductase: ribD.
D-Ribulose 5-phosphate => L-3,4-Dihydroxybutan-2-one 4-phosphate. D-Ribulose 5-phosphate <=> L-3,4-Dihydroxybutan-2-one 4-phosphate + Formate (R07281, EC 4.1.99.12). Catalysed by 3,4-dihydroxy 2-butanone 4-phosphate synthase / GTP cyclohydrolase II: ribA.
5-Amino-6-(1-D-ribitylamino)uracil + L-3,4-Dihydroxybutan-2-one 4-phosphate => 6,7-Dimethyl-8-(D-ribityl)lumazine. 5-Amino-6-(1-D-ribitylamino)uracil + L-3,4-Dihydroxybutan-2-one 4-phosphate <=> 6,7-Dimethyl-8-(D-ribityl)lumazine + 2 H2O + Orthophosphate (R04457, EC 2.5.1.78). Catalysed by 6,7-dimethyl-8-ribityllumazine synthase: HFV01_20670.
Riboflavin => FMN. ATP + Riboflavin <=> ADP + FMN (R00549, EC 2.7.1.26). Catalysed by riboflavin kinase / FMN adenylyltransferase: HFV01_02485.
FMN => FAD. ATP + FMN <=> Diphosphate + FAD (R00161, EC 2.7.7.2). Catalysed by riboflavin kinase / FMN adenylyltransferase: HFV01_02485.
Dimethylallyl phosphate + Reduced FMN => Prenylated FMNH2. Dimethylallyl phosphate + Reduced FMN <=> Prenylated FMNH2 + Orthophosphate (R11225, EC 2.5.1.129). Catalysed by flavin prenyltransferase: HFV01_08100.
Dimethylallyl diphosphate => Dimethylallyl phosphate. Dimethylallyl diphosphate + H2O <=> Dimethylallyl phosphate + Orthophosphate (R12896, EC 3.6.1.-). Catalysed by ADP-ribose diphosphatase: HFV01_04990, HFV01_19120.

Compounds on the reference map, across all species:
FAD; GTP; FMN; D-Ribulose 5-phosphate; Dimethylallyl diphosphate; Riboflavin; Ribitol; Reduced riboflavin; 5-Amino-6-(5'-phosphoribosylamino)uracil; 2,5-Diamino-6-(5-phospho-D-ribosylamino)pyrimidin-4(3H)-one; FADH2; Prenol; Lumichrome; Reduced FMN; Dimethylbenzimidazole; 6,7-Dimethyl-8-(D-ribityl)lumazine; 5-Amino-6-(5'-phospho-D-ribitylamino)uracil; 5-Amino-6-(1-D-ribitylamino)uracil; 7-Hydroxy-6-methyl-8-ribityllumazine; L-3,4-Dihydroxybutan-2-one 4-phosphate; 2-Amino-5-formylamino-6-(5-phospho-D-ribosylamino)pyrimidin-4(3H)-one; 2,5-Diamino-6-(5-phospho-D-ribitylamino)pyrimidin-4(3H)-one; Dimethylallyl phosphate; Prenylated FMNH2

Related pathways:
Pentose phosphate pathway; Pentose and glucuronate interconversions; Purine metabolism; Porphyrin metabolism; Terpenoid backbone biosynthesis
